MapMan bin: Protein translocation > endoplasmic reticulum > co-translational insertion system > SRP (signal recognition particle) complex > component SRP19
Species: Amborella trichopoda
Database: MapMan bin assignment (PLAZA 5.0)
Identifier: 23.3.1.1.1
Parent bin: Protein translocation > endoplasmic reticulum > co-translational insertion system > SRP (signal recognition particle) complex

Genes assigned to this bin (1):
- ATR0730G183
